A KEGG organism pathway
Organism: Clostridium beijerinckii NCIMB 8052 (Prokaryotes > Bacteria > Clostridia > Clostridium)
The steps and any description are KEGG's general ones. This genome's genes are matched to them by orthology.

## Reaction sequence 1
1) Chorismate => Anthranilate. Chorismate + Ammonia <=> Anthranilate + Pyruvate + H2O (R00985, EC 4.1.3.27). Catalysed by anthranilate synthase component I: Cbei_1749; anthranilate synthase component II: Cbei_1750. Alternatively: Chorismate + L-Glutamine <=> Anthranilate + Pyruvate + L-Glutamate (R00986, EC 4.1.3.27). Catalysed by anthranilate synthase component I: Cbei_1749; anthranilate synthase component II: Cbei_1750.
2) Anthranilate <=> N-(5-Phospho-D-ribosyl)anthranilate. N-(5-Phospho-D-ribosyl)anthranilate + Diphosphate <=> Anthranilate + 5-Phospho-alpha-D-ribose 1-diphosphate (R01073, EC 2.4.2.18). Catalysed by anthranilate phosphoribosyltransferase: Cbei_1751.
3) N-(5-Phospho-D-ribosyl)anthranilate <=> 1-(2-Carboxyphenylamino)-1-deoxy-D-ribulose 5-phosphate (R03509, EC 5.3.1.24). Catalysed by phosphoribosylanthranilate isomerase: Cbei_1753.
4) 1-(2-Carboxyphenylamino)-1-deoxy-D-ribulose 5-phosphate <=> Indoleglycerol phosphate. 1-(2-Carboxyphenylamino)-1-deoxy-D-ribulose 5-phosphate <=> Indoleglycerol phosphate + CO2 + H2O (R03508, EC 4.1.1.48). Catalysed by indole-3-glycerol phosphate synthase: Cbei_1752.
5) Indoleglycerol phosphate <=> L-Tryptophan. L-Serine + Indoleglycerol phosphate <=> L-Tryptophan + D-Glyceraldehyde 3-phosphate + H2O (R02722, EC 4.2.1.20). Catalysed by tryptophan synthase alpha chain: Cbei_1755; tryptophan synthase beta chain: Cbei_1754.

## Reaction sequence 2 (genes listed for only part of it)
1) Phosphoenolpyruvate + D-Erythrose 4-phosphate => 2-Dehydro-3-deoxy-D-arabino-heptonate 7-phosphate. Phosphoenolpyruvate + D-Erythrose 4-phosphate + H2O <=> 2-Dehydro-3-deoxy-D-arabino-heptonate 7-phosphate + Orthophosphate (R01826, EC 2.5.1.54). Catalysed by 3-deoxy-7-phosphoheptulonate synthase: Cbei_2438, Cbei_0692; 3-deoxy-7-phosphoheptulonate synthase: Cbei_4577, Cbei_4569.
2) 2-Dehydro-3-deoxy-D-arabino-heptonate 7-phosphate => 3-Dehydroquinate. 2-Dehydro-3-deoxy-D-arabino-heptonate 7-phosphate <=> 3-Dehydroquinate + Orthophosphate (R03083, EC 4.2.3.4). Catalysed by 3-dehydroquinate synthase: Cbei_4576.
3) 3-Dehydroquinate <=> 3-Dehydroshikimate. 3-Dehydroquinate <=> 3-Dehydroshikimate + H2O (R03084, EC 4.2.1.10). Catalysed by 3-dehydroquinate dehydratase II: Cbei_4570.
4) 3-Dehydroshikimate <=> Shikimate. Reaction R02413. No gene is listed for this step.
5) Shikimate => Shikimate 3-phosphate. ATP + Shikimate <=> ADP + Shikimate 3-phosphate (R02412, EC 2.7.1.71). Catalysed by shikimate kinase: Cbei_4571.
6) Shikimate 3-phosphate <=> 5-O-(1-Carboxyvinyl)-3-phosphoshikimate. Phosphoenolpyruvate + Shikimate 3-phosphate <=> Orthophosphate + 5-O-(1-Carboxyvinyl)-3-phosphoshikimate (R03460, EC 2.5.1.19). Catalysed by 3-phosphoshikimate 1-carboxyvinyltransferase: Cbei_4575.
7) 5-O-(1-Carboxyvinyl)-3-phosphoshikimate => Chorismate. 5-O-(1-Carboxyvinyl)-3-phosphoshikimate <=> Chorismate + Orthophosphate (R01714, EC 4.2.3.5). Catalysed by chorismate synthase: Cbei_4574.

## Reaction sequence 3
1) Chorismate <=> Prephenate (R01715, EC 5.4.99.5). Catalysed by chorismate mutase: Cbei_1295; chorismate mutase / prephenate dehydratase: Cbei_4573.
2) Prephenate => Phenylpyruvate. Prephenate <=> Phenylpyruvate + H2O + CO2 (R01373, EC 4.2.1.51). Catalysed by chorismate mutase / prephenate dehydratase: Cbei_4573.
3) Phenylpyruvate <=> L-Phenylalanine. L-Phenylalanine + 2-Oxoglutarate <=> Phenylpyruvate + L-Glutamate (R00694, EC 2.6.1.1, 2.6.1.9). Catalysed by aspartate aminotransferase: Cbei_4316; histidinol-phosphate aminotransferase: Cbei_1812, Cbei_1318; aspartate aminotransferase: Cbei_4794.

## Reaction sequence 4
1) Chorismate <=> Prephenate. Reaction R01715 (Cbei_1295, Cbei_4573), as in step 1 of reaction sequence 3.
2) Prephenate <=> 3-(4-Hydroxyphenyl)pyruvate. Prephenate + NAD+ <=> 3-(4-Hydroxyphenyl)pyruvate + CO2 + NADH + H+ (R01728, EC 1.3.1.12). Catalysed by prephenate dehydrogenase: Cbei_4568.
3) 3-(4-Hydroxyphenyl)pyruvate <=> L-Tyrosine. L-Tyrosine + 2-Oxoglutarate <=> 3-(4-Hydroxyphenyl)pyruvate + L-Glutamate (R00734, EC 2.6.1.1, 2.6.1.9). Catalysed by aspartate aminotransferase: Cbei_4316; histidinol-phosphate aminotransferase: Cbei_1812, Cbei_1318; aspartate aminotransferase: Cbei_4794.

## Further reactions
L-Arogenate => L-Phenylalanine. L-Arogenate <=> L-Phenylalanine + H2O + CO2 (R00691, EC 4.2.1.51). Catalysed by chorismate mutase / prephenate dehydratase: Cbei_4573.
Indoleglycerol phosphate <=> Indole. Indoleglycerol phosphate <=> Indole + D-Glyceraldehyde 3-phosphate (R02340, EC 4.2.1.20). Catalysed by tryptophan synthase alpha chain: Cbei_1755; tryptophan synthase beta chain: Cbei_1754.
Indole => L-Tryptophan. L-Serine + Indole <=> L-Tryptophan + H2O (R00674, EC 4.2.1.20). Catalysed by tryptophan synthase alpha chain: Cbei_1755; tryptophan synthase beta chain: Cbei_1754.

Name of this pathway: Phenylalanine, tyrosine and tryptophan biosynthesis - Clostridium beijerinckii NCIMB 8052
KEGG pathway cbe00400
Class: Metabolism > Amino acid metabolism

## Modules complete in this genome
Tryptophan biosynthesis, chorismate => tryptophan (M00023)
